Chromatin organisation > post-translational histone modification > histone lysine methylation > AOD group histone demethylase activities
Ananas comosus, MapMan bin assignment (PLAZA 5.0)

Identifier: 12.3.3.7
Parent bin: Chromatin organisation > post-translational histone modification > histone lysine methylation
Child terms with annotated genes: Chromatin organisation > post-translational histone modification > histone lysine methylation > AOD group histone demethylase activities > lysine-specific demethylase (LDL/KDM1) (3); Chromatin organisation > post-translational histone modification > histone lysine methylation > AOD group histone demethylase activities > lysine-specific demethylase (LDL3) (1)

Chromatin organisation > post-translational histone modification > histone lysine methylation > AOD group histone demethylase activities > lysine-specific demethylase (LDL/KDM1) (3):
LOC109720805, Aco002795, LOC109707640

Chromatin organisation > post-translational histone modification > histone lysine methylation > AOD group histone demethylase activities > lysine-specific demethylase (LDL3) (1):
Aco016593
